Glycerolipid metabolism in Salinicoccus luteus DSM 17002
Subsystem of EMBL GEMs Salinicoccus luteus DSM 17002, a genome-scale metabolic model of Salinicoccus luteus DSM 17002. It holds 3 reactions and 5 genes.
The model file names no subsystems; reactions are grouped by the subsystem or pathway that their identifiers have in BiGG, VMH, KEGG or MetaCyc, so a group may be only a fragment of its pathway.

- D-Glyceraldehyde + H+ + Nicotinamide adenine dinucleotide phosphate - reduced → Glycerol + Nicotinamide adenine dinucleotide phosphate in the cytosol. Alcohol dehydrogenase  glycerol  NADP (EC 1.1.1.72), encoded by WP_031546879.1 or WP_031547145.1.
- ATP + Dihydroxyacetone → ADP + Dihydroxyacetone phosphate + H+ in the cytosol. Dihydroxyacetone kinase (EC 2.7.1.29), encoded by WP_031546904.1.
- D-Glyceraldehyde + H2O + Nicotinamide adenine dinucleotide → (R)-Glycerate + 2 H+ + Nicotinamide adenine dinucleotide - reduced in the cytosol. D-Glyceraldehyde dehydrogenase (EC 1.2.1.3), encoded by WP_031546555.1 or WP_031548161.1.